(R)-pantothenate biosynthesis in Chryseobacterium takakiae

Class: Cofactor biosynthesis. Proteins placed by automatic annotation (unreviewed entries).

Sub-pathway: (R)-pantoate from 3-methyl-2-oxobutanoate
Step 1 of 2: 3-methyl-2-oxobutanoate hydroxymethyltransferase (EC 2.1.2.11). Genes: panB (SAMN05444408_105102, A0A1M4X021)
  (6R)-5,10-methylene-5,6,7,8-tetrahydrofolate + 3-methyl-2-oxobutanoate + H2O = 2-dehydropantoate + (6S)-5,6,7,8-tetrahydrofolate [RHEA:11824]

Sub-pathway: beta-alanine from L-aspartate
Step 1 of 1: aspartate 1-decarboxylase (EC 4.1.1.11). Genes: panD (SAMN05444408_10958, A0A1M4Z362)
  L-aspartate + H(+) = beta-alanine + CO2 [RHEA:19497]

Sub-pathway: (R)-pantothenate from (R)-pantoate and beta-alanine
Step 1 of 1: pantoate--beta-alanine ligase (AMP-forming) (EC 6.3.2.1). Genes: panC (SAMN05444408_11852, A0A1M5BCS2)
  (R)-pantoate + beta-alanine + ATP = (R)-pantothenate + AMP + diphosphate + H(+) [RHEA:10912]
